# Pyrimidine metabolism - Lysobacter sp. TY2-98
KEGG pathway lyt00240
Organism: Lysobacter sp. TY2-98 (Prokaryotes > Bacteria > other Gammaproteobacteria > Lysobacter)
The steps and any description are KEGG's general ones. This genome's genes are matched to them by orthology.
Class: Metabolism > Nucleotide metabolism

Pyrimidine deoxyribonucleotide biosynthesis, UDP => dTTP (module M00938, complete in this genome):
1. UDP => dUDP. dUDP + Thioredoxin disulfide + H2O <=> Thioredoxin + UDP (R02018, EC 1.17.4.1). Catalysed by ribonucleoside-diphosphate reductase alpha chain: DWG18_00945, DWG18_11705; ribonucleoside-diphosphate reductase beta chain: DWG18_00950.
2. dUDP <=> dUTP. ATP + dUDP <=> ADP + dUTP (R02331, EC 2.7.4.6). Catalysed by nucleoside-diphosphate kinase: DWG18_05040.
3. dUTP => dUMP. dUTP + H2O <=> dUMP + Diphosphate (R02100, EC 3.6.1.23). Catalysed by dUTP diphosphatase: DWG18_12520.
4. dUMP => dTMP. dUMP + 5,10-Methylenetetrahydrofolate <=> Dihydrofolate + dTMP (R02101, EC 2.1.1.45). Catalysed by thymidylate synthase: DWG18_01600.
5. dTMP => dTDP. ATP + dTMP <=> ADP + dTDP (R02094, EC 2.7.4.9). Catalysed by dTMP kinase: DWG18_08465.
6. dTDP <=> dTTP. ATP + dTDP <=> ADP + dTTP (R02093, EC 2.7.4.6). Catalysed by nucleoside-diphosphate kinase: DWG18_05040.

Pyrimidine ribonucleotide biosynthesis, UMP => UDP/UTP,CDP/CTP (module M00052, complete in this genome):
1. UMP <=> UDP. ATP + UMP <=> ADP + UDP (R00158, EC 2.7.4.22). Catalysed by uridylate kinase: DWG18_04280.
2. UDP <=> UTP. ATP + UDP <=> ADP + UTP (R00156, EC 2.7.4.6). Catalysed by nucleoside-diphosphate kinase: DWG18_05040.
3. UTP => CTP. ATP + UTP + Ammonia <=> ADP + Orthophosphate + CTP (R00571, EC 6.3.4.2). Catalysed by CTP synthase: DWG18_09195. Alternatively: ATP + UTP + L-Glutamine + H2O <=> ADP + Orthophosphate + CTP + L-Glutamate (R00573, EC 6.3.4.2). Catalysed by CTP synthase: DWG18_09195.
4. CTP <=> CDP. ATP + CDP <=> ADP + CTP (R00570, EC 2.7.4.6). Catalysed by nucleoside-diphosphate kinase: DWG18_05040.

Deoxyribonucleotide biosynthesis, ADP/GDP/CDP/UDP => dATP/dGTP/dCTP/dUTP (module M00053, complete in this genome):
1. ADP => dADP. dADP + Thioredoxin disulfide + H2O <=> Thioredoxin + ADP (R02017, EC 1.17.4.1). Catalysed by ribonucleoside-diphosphate reductase alpha chain: DWG18_00945, DWG18_11705; ribonucleoside-diphosphate reductase beta chain: DWG18_00950.
2. dADP => dATP. ATP + dADP <=> ADP + dATP (R01137, EC 2.7.4.6). Catalysed by nucleoside-diphosphate kinase: DWG18_05040.
3. New starting compound: GDP => dGDP. dGDP + Thioredoxin disulfide + H2O <=> GDP + Thioredoxin (R02019, EC 1.17.4.1). Catalysed by ribonucleoside-diphosphate reductase alpha chain: DWG18_00945, DWG18_11705; ribonucleoside-diphosphate reductase beta chain: DWG18_00950.
4. dGDP => dGTP. ATP + dGDP <=> ADP + dGTP (R01857, EC 2.7.4.6). Catalysed by nucleoside-diphosphate kinase: DWG18_05040.
5. New starting compound: CDP => dCDP. dCDP + Thioredoxin disulfide + H2O <=> Thioredoxin + CDP (R02024, EC 1.17.4.1). Catalysed by ribonucleoside-diphosphate reductase alpha chain: DWG18_00945, DWG18_11705; ribonucleoside-diphosphate reductase beta chain: DWG18_00950.
6. dCDP <=> dCTP. ATP + dCDP <=> ADP + dCTP (R02326, EC 2.7.4.6). Catalysed by nucleoside-diphosphate kinase: DWG18_05040.
7. New starting compound: UDP => dUDP. Reaction R02018 (DWG18_00945, DWG18_11705, DWG18_00950), as in step 1 of module M00938.
8. dUDP <=> dUTP. Reaction R02331 (DWG18_05040), as in step 2 of module M00938.

De novo pyrimidine biosynthesis, glutamine (+ PRPP) => UMP (module M00051, partly present):
1. L-Glutamine => Carbamoyl phosphate. 2 ATP + L-Glutamine + HCO3- + H2O <=> 2 ADP + Orthophosphate + L-Glutamate + Carbamoyl phosphate (R00575, EC 6.3.5.5). Catalysed by carbamoyl-phosphate synthase large subunit: DWG18_05635.
2. Carbamoyl phosphate => N-Carbamoyl-L-aspartate. Carbamoyl phosphate + L-Aspartate <=> Orthophosphate + N-Carbamoyl-L-aspartate (R01397, EC 2.1.3.2). Catalysed by aspartate carbamoyltransferase catalytic subunit: DWG18_03140.
3. N-Carbamoyl-L-aspartate <=> (S)-Dihydroorotate. (S)-Dihydroorotate + H2O <=> N-Carbamoyl-L-aspartate (R01993, EC 3.5.2.3). Catalysed by dihydroorotase: DWG18_11595.
4. (S)-Dihydroorotate <=> Orotate. (S)-Dihydroorotate + Quinone <=> Orotate + Hydroquinone (R01868, EC 1.3.5.2). Catalysed by dihydroorotate dehydrogenase: DWG18_08290.
5. Orotate + 5-Phospho-alpha-D-ribose 1-diphosphate <=> Orotidine 5'-phosphate. Orotidine 5'-phosphate + Diphosphate <=> Orotate + 5-Phospho-alpha-D-ribose 1-diphosphate (R01870, EC 2.4.2.10). Catalysed by orotate phosphoribosyltransferase: DWG18_12500.
6. Orotidine 5'-phosphate => UMP. Orotidine 5'-phosphate <=> UMP + CO2 (R00965, EC 4.1.1.23). Catalysed by orotidine-5'-phosphate decarboxylase: pyrF (DWG18_00645).

Further reactions:
* 3-Oxopropanoate => 3-Hydroxypropanoate. 3-Hydroxypropanoate + NADP+ <=> 3-Oxopropanoate + NADPH + H+ (R09289, EC 1.1.1.-). Catalysed by 3-hydroxypropanoate dehydrogenase: DWG18_10490.
* Uracil => UMP. UMP + Diphosphate <=> Uracil + 5-Phospho-alpha-D-ribose 1-diphosphate (R00966, EC 2.4.2.9). Catalysed by uracil phosphoribosyltransferase: DWG18_07255.
* UMP => Uridine. UMP + H2O <=> Uridine + Orthophosphate (R00963, EC 3.1.3.5). Catalysed by 5'-nucleotidase: DWG18_05865; 5'/3'-nucleotidase: DWG18_09145.
* UMP => Uracil. UMP + H2O <=> Uracil + D-Ribose 5-phosphate (R12955, EC 3.2.2.10). Catalysed by pyrimidine/purine-5'-nucleotide nucleosidase: DWG18_03680.
* dUMP => dUDP. ATP + dUMP <=> ADP + dUDP (R02098, EC 2.7.4.9). Catalysed by dTMP kinase: DWG18_08465.
* dUMP => Deoxyuridine. dUMP + H2O <=> Deoxyuridine + Orthophosphate (R02102, EC 3.1.3.5). Catalysed by 5'-nucleotidase: DWG18_05865; 5'/3'-nucleotidase: DWG18_09145.
* Deoxyuridine => dUMP. ATP + Deoxyuridine <=> ADP + dUMP (R02099, EC 2.7.1.21). Catalysed by thymidine kinase: DWG18_13085.
* dTMP => Thymidine. dTMP + H2O <=> Thymidine + Orthophosphate (R01569, EC 3.1.3.5). Catalysed by 5'-nucleotidase: DWG18_05865; 5'/3'-nucleotidase: DWG18_09145.
* Thymidine => dTMP. ATP + Thymidine <=> ADP + dTMP (R01567, EC 2.7.1.21). Catalysed by thymidine kinase: DWG18_13085.
* dTMP => Thymine. dTMP + H2O <=> Thymine + 2-Deoxy-D-ribose 1-phosphate (R12956, EC 3.2.2.10). Catalysed by pyrimidine/purine-5'-nucleotide nucleosidase: DWG18_03680.
* dTTP => dTMP. dTTP + H2O <=> dTMP + Diphosphate (R11323, EC 3.6.1.9, 3.6.1.-). Catalysed by nucleoside triphosphate diphosphatase: DWG18_01515; nucleoside triphosphate pyrophosphatase: DWG18_04140.
* UTP => UMP. UTP + H2O <=> UMP + Diphosphate (R00662, EC 3.6.1.9, 3.6.1.-). Catalysed by nucleoside triphosphate diphosphatase: DWG18_01515; nucleoside triphosphate pyrophosphatase: DWG18_04140.
* CTP => CMP. CTP + H2O <=> CMP + Diphosphate (R00515, EC 3.6.1.9, 3.6.1.-). Catalysed by nucleoside triphosphate diphosphatase: DWG18_01515; nucleoside triphosphate pyrophosphatase: DWG18_04140.
* CMP => Cytosine. CMP + H2O <=> Cytosine + D-Ribose 5-phosphate (R00510, EC 3.2.2.10). Catalysed by pyrimidine/purine-5'-nucleotide nucleosidase: DWG18_03680.
* CMP => Cytidine. CMP + H2O <=> Cytidine + Orthophosphate (R00511, EC 3.1.3.5). Catalysed by 5'-nucleotidase: DWG18_05865; 5'/3'-nucleotidase: DWG18_09145.
* CMP <=> CDP. ATP + CMP <=> ADP + CDP (R00512, EC 2.7.4.25). Catalysed by CMP/dCMP kinase: DWG18_04985.
* dCMP => Deoxycytidine. dCMP + H2O <=> Deoxycytidine + Orthophosphate (R01664, EC 3.1.3.5). Catalysed by 5'-nucleotidase: DWG18_05865; 5'/3'-nucleotidase: DWG18_09145.
* dCMP <=> dCDP. ATP + dCMP <=> ADP + dCDP (R01665, EC 2.7.4.25). Catalysed by CMP/dCMP kinase: DWG18_04985.
* 2'-Deoxy-5-hydroxymethylcytidine-5'-diphosphate => 2'-Deoxy-5-hydroxymethylcytidine-5'-triphosphate. 2'-Deoxy-5-hydroxymethylcytidine-5'-diphosphate + ATP <=> 2'-Deoxy-5-hydroxymethylcytidine-5'-triphosphate + ADP (R00139, EC 2.7.4.6). Catalysed by nucleoside-diphosphate kinase: DWG18_05040.
* dCTP => dUTP. dCTP + H2O <=> dUTP + Ammonia (R02325, EC 3.5.4.13). Catalysed by dCTP deaminase: DWG18_06365.
* 3'-UMP => Uridine. 3'-UMP + H2O <=> Uridine + Orthophosphate (R01877, EC 3.1.3.6). Catalysed by 5'/3'-nucleotidase: DWG18_09145.
* 3'-CMP => Cytidine. 3'-CMP + H2O <=> Cytidine + Orthophosphate (R02370, EC 3.1.3.6). Catalysed by 5'/3'-nucleotidase: DWG18_09145.

Compounds on the reference map, across all species:
UDP; DNA; RNA; CMP; CTP; L-Glutamine; UTP; Urea; beta-Alanine; UMP; Uracil; CDP; 5-Phospho-alpha-D-ribose 1-diphosphate; Carbamoyl phosphate; Thymine; Thymidine; 3-Oxopropanoate; dCMP; Orotate; Uridine; (S)-Dihydroorotate; dTDP; dTMP; dUMP; Cytosine; Malonate; 5,6-Dihydrouracil; N-Carbamoyl-L-aspartate; dCTP; dTTP; dUTP; Cytidine; Deoxyuridine; 2-Deoxy-D-ribose 1-phosphate; dCDP; Barbiturate; Deoxycytidine; 3',5'-Cyclic CMP; 3-Hydroxypropanoate; Orotidine 5'-phosphate; Pseudouridine 5'-phosphate; (R)-3-Amino-2-methylpropanoate; dUDP; 3'-UMP; Carbamate; Pseudouridine; Methylmalonate; 2',3'-Cyclic CMP; 2',3'-Cyclic UMP; 5-Methylcytosine; 3-Ureidopropionate; 5-Hydroxymethyldeoxycytidylate; 5-Methylbarbiturate; 3'-CMP; P1,P4-Bis(5'-uridyl) tetraphosphate; 2'-Deoxy-5-hydroxymethylcytidine-5'-diphosphate; 2'-Deoxy-5-hydroxymethylcytidine-5'-triphosphate; 3-Oxo-3-ureidopropanoate; (Z)-3-Ureidoacrylate peracid; (Z)-3-Peroxyaminoacrylate; Aminoacrylate; Ureidoacrylate; 3-Oxo-3-ureidoisobutyrate; (R)-5,6-Dihydrothymine; (R)-3-Ureidoisobutyrate; 3',5'-Cyclic UMP

Modules complete in this genome:
* Pyrimidine ribonucleotide biosynthesis, UMP => UDP/UTP,CDP/CTP (M00052)
* Deoxyribonucleotide biosynthesis, ADP/GDP/CDP/UDP => dATP/dGTP/dCTP/dUTP (M00053)
* Pyrimidine deoxyribonucleotide biosynthesis, UDP => dTTP (M00938)

Related pathways:
* Pentose phosphate pathway; Arginine biosynthesis; Alanine, aspartate and glutamate metabolism; Valine, leucine and isoleucine degradation; beta-Alanine metabolism
